Organism: Candidatus Endolissoclinum faulkneri L2, genome GCF_000319385.1 (Alphaproteobacteria); 3 of 13 orthologous groups of one pathway present.

- CoaBC, Phosphopantothenoylcysteine synthetase (COG0452; EC 4.1.1.36;EC 6.3.2.5): A1OE_RS02705 (WP_015088641.1, 405 aa)
- CoaD, Phosphopantetheine adenylyltransferase (COG0669; EC 2.7.7.3): A1OE_RS00480 (WP_015087862.1, 180 aa)
- CoaE, Dephospho-CoA kinase (COG0237; EC 2.7.1.24): A1OE_RS00015 (WP_015087716.1, 221 aa)
Not found in this genome: PanB (COG0413), PanE (COG1893), PanD (COG0853), GadA (COG0076), PanC (COG0414), aPPS (COG1701), CoaA (COG1072), PanK (COG5146), PoK (COG1829), CAB4 (COG1019)

Pathway or system: Pantothenate/CoA biosynthesis.
